Organism: Bacteroides coprophilus DSM 18228 = JCM 13818
Category: Metabolite Pathway / Metabolic
Propagated by homology from SMP0002054

## Compounds and other labels in the diagram
5'-Methylthioadenosine; Adenosine diphosphate; Adenosine triphosphate; Biotin; Carbon dioxide; Decarboxy-SAM; Hydrogen Ion; Phosphate; Putrescine; S-Adenosylmethionine; Spermidine; Water

## Summary
Spermidine is formed from decarboxy-SAM and putrescine by catalyzing spermidine synthase (also knowns as polyamine aminopropyltransferase). The source of putrescine is transported from outside of cell by putrescine/spermidine ABC transporter. Decarboxy-SAM comes from S-Adenosylmethionine with catalyzation of adenosylmethionine decarboxylase and cofactors: pyruvic acid and magnesium. The other product of the aminopropyltransferase reaction is S-methyl-5'-thioadenosine (MTA), which can be recycled back to L-methionine in many organisms, but not in E. coli. Inhibition of E. coli adenosylmethionine decarboxylase by spermidine appears to be the most significant regulator of polyamine biosynthesis, probably limiting it when the intracellular spermidine concentration becomes excessive. In E. coli most intracellular spermidine is bound to nucleic acids and phospholipids. (EcoCyc)

Pathway: Spermidine Biosynthesis I (SMP0471125)